Organism: Rhinolophus ferrumequinum. Proteins placed by automatic annotation (unreviewed entries).

Sub-pathway: UDP-alpha-D-glucuronate from UDP-alpha-D-glucose
Step 1 of 1: UDP-glucose 6-dehydrogenase (EC 1.1.1.22). Genes: UGDH (A0A671DUQ5)
  UDP-alpha-D-glucose + 2 NAD(+) + H2O = UDP-alpha-D-glucuronate + 2 NADH + 3 H(+) [RHEA:23596]

Pathway: UDP-alpha-D-glucuronate biosynthesis (nucleotide-sugar biosynthesis) in Rhinolophus ferrumequinum.
